Cell cycle organisation > cytokinesis > preprophase microtubule organization > TON1-TRM-PP2A (TTP) preprophase band formation complex > PP2A-phosphatase regulatory component TON2/FASS
Miscanthus sinensis, MapMan bin assignment (PLAZA 5.0)

Identifier: 13.4.1.2.5
Parent bin: Cell cycle organisation > cytokinesis > preprophase microtubule organization > TON1-TRM-PP2A (TTP) preprophase band formation complex

Genes assigned to this bin (2):
- Misin16G033600
- Misin17G047300
